AMP biosynthesis via salvage pathway in Mycobacterium engbaekii

Class: Purine metabolism. Proteins placed by automatic annotation (unreviewed entries).

Sub-pathway: AMP from ADP
Step 1 of 1: adenylate kinase (EC 2.7.4.3). Genes: adk (AWC02_17715, A0A1X1T9J0)
  AMP + ATP = 2 ADP [RHEA:12973]

Sub-pathway: AMP from adenine
Step 1 of 1: adenine phosphoribosyltransferase (EC 2.4.2.7). Genes: apt (AWC02_03725, A0A1X1U1S4)
  AMP + diphosphate = 5-phospho-alpha-D-ribose 1-diphosphate + adenine [RHEA:16609]
